Organism: Asanoa hainanensis. Proteins placed by automatic annotation (unreviewed entries).

Member: N-acetylmuramic acid 6-phosphate etherase (EC 4.2.1.126). Genes: murQ (SAMN05421812_120104, A0A239PE38)
  N-acetyl-D-muramate 6-phosphate + H2O = N-acetyl-D-glucosamine 6-phosphate + (R)-lactate [RHEA:26410]

Pathway: N-acetylmuramate degradation (amino-sugar metabolism) in Asanoa hainanensis.
